# Glycosphingolipid biosynthesis - lacto and neolacto series - Durio zibethinus (durian)
KEGG pathway dzi00601
Organism: Durio zibethinus (durian) (Eukaryotes > Plants > Eudicots > Mallow family)
Projected from a reference pathway through KEGG orthologs, so not all of it need apply to this organism.
Class: Metabolism > Glycan biosynthesis and metabolism

Reactions
Paragloboside => IV4Gala-nLc4-Cer. UDP-D-galactose + Paragloboside <=> UDP + IV4Gala-nLc4-Cer (R11375, EC 2.4.1.228). Catalysed by lactosylceramide 4-alpha-galactosyltransferase: 111278196, 111294934, 111295564, 111297022, 111297857, 111311124, 111311125, 111318753.
